Metabolic network maranas_iMA945 of Salmonella typhimurium (strain LT2 / SGSC1412 / ATCC 700720): one group of reactions.

- Pyridoxine 5'-phosphate oxidase (PDX5POi): pyridoxine 5'-phosphate + O2 => pyridoxal 5'-phosphate + H2O2 [cytoplasm]. Genes: pdxH
- Pyridoxamine 5'-phosphate oxidase (PYAM5PO): pyridoxamine 5'-phosphate + O2 + H2O => pyridoxal 5'-phosphate + NH4(+) + H2O2 [cytoplasm]. Genes: pdxH
- Tyramine:oxygen oxidoreductase(deaminating)(flavin-containing) (periplasm) (TYROXDApp): tyramine + O2 + H2O => (4-hydroxyphenyl)acetaldehyde + NH4(+) + H2O2 [periplasmic space]. Genes: yfdZ
- Aminoacetone:oxygen oxidoreductase(deaminating)(flavin-containing) (AACTOOR): aminoacetone + O2 + H2O => methylglyoxal + NH4(+) + H2O2 [cytoplasm]

Group: Oxidoreductases: acting on the CH-NH2 group of donors (EC 1.4)
